Pentose and glucuronate interconversions - Cyanobium sp. NIES-981
KEGG pathway cyi00040
Organism: Cyanobium sp. NIES-981 (Prokaryotes > Bacteria > Cyanobacteriota > Cyanobium)
Projected from a reference pathway through KEGG orthologs, so not all of it need apply to this organism.
Class: Metabolism > Carbohydrate metabolism

Reactions:
- UDP-glucose <=> UDP-glucuronate. UDP-glucose + H2O + 2 NAD+ <=> UDP-glucuronate + 2 NADH + 2 H+ (R00286, EC 1.1.1.22). Catalysed by UDPglucose 6-dehydrogenase: ugd (CBM981_2055).
- D-Glucose 1-phosphate => UDP-glucose. UTP + D-Glucose 1-phosphate <=> Diphosphate + UDP-glucose (R00289, EC 2.7.7.9). Catalysed by UTP---glucose-1-phosphate uridylyltransferase: CBM981_3163.
- D-Ribulose 5-phosphate <=> D-Xylulose 5-phosphate (R01529, EC 5.1.3.1). Catalysed by ribulose-phosphate 3-epimerase: rpe (CBM981_0613).
- D-Ribulose <=> D-Ribulose 5-phosphate. ATP + D-Ribulose <=> ADP + D-Ribulose 5-phosphate (R01526, EC 2.7.1.47). Catalysed by D-ribulokinase: CBM981_1788.
- D-Ribulose 1-phosphate <=> Glycerone phosphate + Glycolaldehyde (R12696, EC 4.1.2.17). Catalysed by L-fuculose-phosphate aldolase: fucA (CBM981_2999).
